Pathway: Ribosome - Pantoea piersonii
KEGG pathway kpie03010
Organism: Pantoea piersonii (Prokaryotes > Bacteria > Enterobacteria > Pantoea)
The steps and any description are KEGG's general ones. This genome's genes are matched to them by orthology.
Class: Genetic Information Processing > Translation

Genes:
- rpsA (N5580_11545): 30S ribosomal protein S1 [K02945]
- rpsB (N5580_14830): 30S ribosomal protein S2 [K02967]
- rpsC (N5580_01500): 30S ribosomal protein S3 [K02982]
- rpsD (N5580_01590): 30S ribosomal protein S4 [K02986]
- rpsE (N5580_01555): 30S ribosomal protein S5 [K02988]
- rpsF (N5580_02010): 30S ribosomal protein S6 [K02990]
- rpsG (N5580_01435): 30S ribosomal protein S7 [K02992]
- rpsH (N5580_01540): 30S ribosomal protein S8 [K02994]
- rpsI (N5580_16365): 30S ribosomal protein S9 [K02996]
- rpsJ (N5580_01465): 30S ribosomal protein S10 [K02946]
- rpsK (N5580_01585): 30S ribosomal protein S11 [K02948]
- rpsL (N5580_01430): 30S ribosomal protein S12 [K02950]
- rpsM (N5580_01580): 30S ribosomal protein S13 [K02952]
- rpsN (N5580_01535): 30S ribosomal protein S14 [K02954]
- rpsO (N5580_16060): 30S ribosomal protein S15 [K02956]
- rpsP (N5580_03805): 30S ribosomal protein S16 [K02959]
- rpsQ (N5580_01515): 30S ribosomal protein S17 [K02961]
- rpsR (N5580_02020): 30S ribosomal protein S18 [K02963]
- rpsS (N5580_01490): 30S ribosomal protein S19 [K02965]
- rpsT (N5580_15445): 30S ribosomal protein S20 [K02968]
- rpsU (N5580_02550): 30S ribosomal protein S21 [K02970]
- rplA (N5580_17085): 50S ribosomal protein L1 [K02863]
- rplB (N5580_01485): 50S ribosomal protein L2 [K02886]
- rplC (N5580_01470): 50S ribosomal protein L3 [K02906]
- rplD (N5580_01475): 50S ribosomal protein L4 [K02926]
- rplE (N5580_01530): 50S ribosomal protein L5 [K02931]
- rplF (N5580_01545): 50S ribosomal protein L6 [K02933]
- rplL (N5580_17075): 50S ribosomal protein L7/L12 [K02935]
- rplI (N5580_02025): 50S ribosomal protein L9 [K02939]
- rplJ (N5580_17080): 50S ribosomal protein L10 [K02864]
- rplK (N5580_17090): 50S ribosomal protein L11 [K02867]
- rplM (N5580_16370): 50S ribosomal protein L13 [K02871]
- rplN (N5580_01520): 50S ribosomal protein L14 [K02874]
- rplO (N5580_01565): 50S ribosomal protein L15 [K02876]
- rplP (N5580_01505): 50S ribosomal protein L16 [K02878]
- rplQ (N5580_01600): 50S ribosomal protein L17 [K02879]
- rplR (N5580_01550): 50S ribosomal protein L18 [K02881]
- rplS (N5580_03820): 50S ribosomal protein L19 [K02884]
- rplT (N5580_09895): 50S ribosomal protein L20 [K02887]
- rplU (N5580_16230): 50S ribosomal protein L21 [K02888]
- rplV (N5580_01495): 50S ribosomal protein L22 [K02890]
- rplW (N5580_01480): 50S ribosomal protein L23 [K02892]
- rplX (N5580_01525): 50S ribosomal protein L24 [K02895]
- rplY (N5580_05670): 50S ribosomal protein L25 [K02897]
- rpmA (N5580_16225): 50S ribosomal protein L27 [K02899]
- rpmB (N5580_17940): 50S ribosomal protein L28 [K02902]
- rpmC (N5580_01510): 50S ribosomal protein L29 [K02904]
- rpmD (N5580_01560): 50S ribosomal protein L30 [K02907]
- N5580_13555: type
- rpmE (N5580_17695): 50S ribosomal protein L31 [K02909]
- rpmF (N5580_10875): 50S ribosomal protein L32 [K02911]
- rpmG (N5580_17935): 50S ribosomal protein L33 [K02913]
- rpmH (N5580_18385): 50S ribosomal protein L34 [K02914]
- rpmI (N5580_09900): 50S ribosomal protein L35 [K02916]
- rpmJ (N5580_01575): 50S ribosomal protein L36 [K02919]
- ykgO (N5580_13560): type [K02919]
- N5580_00370: 16S ribosomal RNA [K01977]
- N5580_01680: 16S ribosomal RNA [K01977]
- N5580_03875: 16S ribosomal RNA [K01977]
- N5580_14675: 16S ribosomal RNA [K01977]
- N5580_16985: 16S ribosomal RNA [K01977]
- N5580_17170: 16S ribosomal RNA [K01977]
- N5580_18165: 16S ribosomal RNA [K01977]
- N5580_00385: 23S ribosomal RNA [K01980]
- N5580_01690: 23S ribosomal RNA [K01980]
- N5580_03885: 23S ribosomal RNA [K01980]
- N5580_14660: 23S ribosomal RNA [K01980]
- N5580_16975: 23S ribosomal RNA [K01980]
- N5580_17155: 23S ribosomal RNA [K01980]
- N5580_18155: 23S ribosomal RNA [K01980]
- rrf (N5580_00390): 5S ribosomal RNA [K01985]
- rrf (N5580_01695): 5S ribosomal RNA [K01985]
- rrf (N5580_01705): 5S ribosomal RNA [K01985]
- rrf (N5580_03890): 5S ribosomal RNA [K01985]
- rrf (N5580_14655): 5S ribosomal RNA [K01985]
- rrf (N5580_16970): 5S ribosomal RNA [K01985]
- rrf (N5580_17150): 5S ribosomal RNA [K01985]
- rrf (N5580_18150): 5S ribosomal RNA [K01985]
